Organism: Arabidopsis thaliana
Source: PlantRegMap

Targets from ChIP-seq or literature (3):
ANT, INO, SPL

Regulon: INO targets
Transcription factor gene: AT1G23420
